A KEGG organism pathway
Organism: Frankia alni (Prokaryotes > Bacteria > Actinomycetota > Frankia)
Genes are placed on KEGG's reference pathway by orthology. The organism may not use every step.

Reactions:
* L-Alanine <=> D-Alanine (R00401, EC 5.1.1.1). Catalysed by alanine racemase: FRAAL1122.
* D-Alanine => D-Alanyl-D-alanine. ATP + 2 D-Alanine <=> ADP + Orthophosphate + D-Alanyl-D-alanine (R01150, EC 6.3.2.4). Catalysed by D-alanine-D-alanine ligase: ddlA (FRAAL3074), ddlA (FRAAL5814).
* D-Glutamine => D-Glutamate. D-Glutamine + H2O <=> D-Glutamate + Ammonia (R01579, EC 3.5.1.2). Catalysed by phosphoribosylformylglycinamidine synthase subunit PurQ / glutaminase: purQ (FRAAL6724).
* D-Glutamate => UDP-N-acetylmuramoyl-L-alanyl-D-glutamate. ATP + UDP-N-acetylmuramoyl-L-alanine + D-Glutamate <=> ADP + Orthophosphate + UDP-N-acetylmuramoyl-L-alanyl-D-glutamate (R02783, EC 6.3.2.9). Catalysed by UDP-N-acetylmuramoylalanine--D-glutamate ligase: murD (FRAAL2194).
* L-Glutamate <=> D-Glutamate (R00260, EC 5.1.1.3). Catalysed by glutamate racemase: murI (FRAAL1505).
* D-Phenylalanine => Phenylpyruvate. D-Phenylalanine + H2O + Quinone <=> Phenylpyruvate + Ammonia + Hydroquinone (R01374, EC 1.4.5.1). Catalysed by D-amino-acid dehydrogenase: FRAAL5656.
* LL-2,6-Diaminoheptanedioate <=> meso-2,6-Diaminoheptanedioate (R02735, EC 5.1.1.7). Catalysed by diaminopimelate epimerase: dapF (FRAAL5707).
* meso-2,6-Diaminoheptanedioate => L-Lysine. meso-2,6-Diaminoheptanedioate <=> L-Lysine + CO2 (R00451, EC 4.1.1.20). Catalysed by diaminopimelate decarboxylase: lysA (FRAAL5952).

Name of this pathway: D-Amino acid metabolism - Frankia alni
KEGG pathway fal00470
Class: Metabolism > Metabolism of other amino acids
